A KEGG organism pathway
Organism: Aedes albopictus (Asian tiger mosquito) (Eukaryotes > Animals > Insects > Diptera)
Genes are placed on KEGG's reference pathway by orthology. The organism may not use every step.

[Reaction sequence 1 (genes listed for only part of it)]
Step 1: 5-Phospho-alpha-D-ribose 1-diphosphate + L-Glutamine => 5-Phosphoribosylamine. 5-Phosphoribosylamine + Diphosphate + L-Glutamate <=> L-Glutamine + 5-Phospho-alpha-D-ribose 1-diphosphate + H2O (R01072, EC 2.4.2.14). Catalysed by amidophosphoribosyltransferase: 109422143, 109432623, 115269103.
Step 2: 5-Phosphoribosylamine => 5'-Phosphoribosylglycinamide. ATP + 5-Phosphoribosylamine + Glycine <=> ADP + Orthophosphate + 5'-Phosphoribosylglycinamide (R04144, EC 6.3.4.13). Catalysed by phosphoribosylamine--glycine ligase / phosphoribosylglycinamide formyltransferase / phosphoribosylformylglycinamidine cyclo-ligase: 109407245, 109414311, Gart (115254028).
Step 3: 5'-Phosphoribosylglycinamide => 5'-Phosphoribosyl-N-formylglycinamide. 10-Formyltetrahydrofolate + 5'-Phosphoribosylglycinamide <=> Tetrahydrofolate + 5'-Phosphoribosyl-N-formylglycinamide (R04325, EC 2.1.2.2). Catalysed by phosphoribosylamine--glycine ligase / phosphoribosylglycinamide formyltransferase / phosphoribosylformylglycinamidine cyclo-ligase: 109407245, 109414311, Gart.
Step 4: 5'-Phosphoribosyl-N-formylglycinamide => 2-(Formamido)-N1-(5'-phosphoribosyl)acetamidine. ATP + 5'-Phosphoribosyl-N-formylglycinamide + L-Glutamine + H2O <=> ADP + Orthophosphate + 2-(Formamido)-N1-(5'-phosphoribosyl)acetamidine + L-Glutamate (R04463, EC 6.3.5.3). Catalysed by phosphoribosylformylglycinamidine synthase: Pfas (109415959), 109418751.
Step 5: 2-(Formamido)-N1-(5'-phosphoribosyl)acetamidine => Aminoimidazole ribotide. ATP + 2-(Formamido)-N1-(5'-phosphoribosyl)acetamidine <=> ADP + Orthophosphate + Aminoimidazole ribotide (R04208, EC 6.3.3.1). Catalysed by phosphoribosylamine--glycine ligase / phosphoribosylglycinamide formyltransferase / phosphoribosylformylglycinamidine cyclo-ligase: 109407245, 109414311, Gart.
Step 6: Aminoimidazole ribotide => 5-Carboxyamino-1-(5-phospho-D-ribosyl)imidazole. Reaction R07404. No gene is listed for this step.
Step 7: 5-Carboxyamino-1-(5-phospho-D-ribosyl)imidazole <=> 1-(5-Phospho-D-ribosyl)-5-amino-4-imidazolecarboxylate. Reaction R07405. No gene is listed for this step.
- Alternative to steps 6-7: Aminoimidazole ribotide <=> 1-(5-Phospho-D-ribosyl)-5-amino-4-imidazolecarboxylate. 1-(5-Phospho-D-ribosyl)-5-amino-4-imidazolecarboxylate <=> Aminoimidazole ribotide + CO2 (R04209, EC 4.1.1.21). Catalysed by phosphoribosylaminoimidazole carboxylase / phosphoribosylaminoimidazole-succinocarboxamide synthase: Paics (109422142), 109432621.
Step 8: 1-(5-Phospho-D-ribosyl)-5-amino-4-imidazolecarboxylate <=> 1-(5'-Phosphoribosyl)-5-amino-4-(N-succinocarboxamide)-imidazole. ATP + 1-(5-Phospho-D-ribosyl)-5-amino-4-imidazolecarboxylate + L-Aspartate <=> ADP + Orthophosphate + 1-(5'-Phosphoribosyl)-5-amino-4-(N-succinocarboxamide)-imidazole (R04591, EC 6.3.2.6). Catalysed by phosphoribosylaminoimidazole carboxylase / phosphoribosylaminoimidazole-succinocarboxamide synthase: Paics, 109432621.
Step 9: 1-(5'-Phosphoribosyl)-5-amino-4-(N-succinocarboxamide)-imidazole <=> 1-(5'-Phosphoribosyl)-5-amino-4-imidazolecarboxamide. 1-(5'-Phosphoribosyl)-5-amino-4-(N-succinocarboxamide)-imidazole <=> Fumarate + 1-(5'-Phosphoribosyl)-5-amino-4-imidazolecarboxamide (R04559, EC 4.3.2.2). Catalysed by adenylosuccinate lyase: 109405199, Adsl (109412873).
Step 10: 1-(5'-Phosphoribosyl)-5-amino-4-imidazolecarboxamide => 1-(5'-Phosphoribosyl)-5-formamido-4-imidazolecarboxamide. 10-Formyltetrahydrofolate + 1-(5'-Phosphoribosyl)-5-amino-4-imidazolecarboxamide <=> Tetrahydrofolate + 1-(5'-Phosphoribosyl)-5-formamido-4-imidazolecarboxamide (R04560, EC 2.1.2.3). Catalysed by phosphoribosylaminoimidazolecarboxamide formyltransferase / IMP cyclohydrolase: 109396999, 109412575.
Step 11: 1-(5'-Phosphoribosyl)-5-formamido-4-imidazolecarboxamide <=> IMP. IMP + H2O <=> 1-(5'-Phosphoribosyl)-5-formamido-4-imidazolecarboxamide (R01127, EC 3.5.4.10). Catalysed by phosphoribosylaminoimidazolecarboxamide formyltransferase / IMP cyclohydrolase: 109396999, 109412575.

[Reaction sequence 2]
Step 1: AMP => IMP. AMP + H2O <=> IMP + Ammonia (R00181, EC 3.5.4.6). Catalysed by AMP deaminase: 109402625.
Step 2: IMP => Inosine. IMP + H2O <=> Inosine + Orthophosphate (R01126, EC 3.1.3.5). Catalysed by 5'-nucleotidase: Nt5b (109408929), 109423298; 5'-nucleotidase: 109410908, 109411150.
Step 3: From the substrate of step 1: AMP => Adenosine. AMP + H2O <=> Adenosine + Orthophosphate (R00183, EC 3.1.3.5). Catalysed by 5'-nucleotidase: Nt5b, 109423298; 5'-nucleotidase: 109410908, 109411150.
Step 4: Adenosine => Inosine. Adenosine + H2O <=> Inosine + Ammonia (R01560, EC 3.5.4.4). Catalysed by adenosine deaminase CECR1: Adgf-C (109416056), 109423014, 109425681.
Step 5: Inosine <=> Hypoxanthine. Inosine + Orthophosphate <=> Hypoxanthine + alpha-D-Ribose 1-phosphate (R01863, EC 2.4.2.1). Catalysed by purine-nucleoside phosphorylase: 109623119.
Step 6: Hypoxanthine => Xanthine. Hypoxanthine + NAD+ + H2O <=> Xanthine + NADH + H+ (R01768, EC 1.17.1.4). Catalysed by xanthine dehydrogenase/oxidase: ry (109398275), 109403004, 109403005, 109403053, 109403074, 109408659, 109408662, 109408663, 109408675, 109408692, 109408694, 109408695, 109413809, 109421851, 109421858, 109429794, 115268902. Alternatively: Hypoxanthine + Oxygen + H2O <=> Xanthine + Hydrogen peroxide (R01769, EC 1.17.3.2). Catalysed by xanthine dehydrogenase/oxidase: ry, 109403004, 109403005, 109403053, 109403074, 109408659, 109408662, 109408663, 109408675, 109408692, 109408694, 109408695, 109413809, 109421851, 109421858, 109429794, 115268902.
Step 7: Xanthine => Urate. Xanthine + NAD+ + H2O <=> Urate + NADH + H+ (R02103, EC 1.17.1.4). Catalysed by xanthine dehydrogenase/oxidase: ry, 109403004, 109403005, 109403053, 109403074, 109408659, 109408662, 109408663, 109408675, 109408692, 109408694, 109408695, 109413809, 109421851, 109421858, 109429794, 115268902. Alternatively: Xanthine + H2O + Oxygen <=> Urate + Hydrogen peroxide (R02107, EC 1.17.3.2). Catalysed by xanthine dehydrogenase/oxidase: ry, 109403004, 109403005, 109403053, 109403074, 109408659, 109408662, 109408663, 109408675, 109408692, 109408694, 109408695, 109413809, 109421851, 109421858, 109429794, 115268902.

[Reaction sequence 3]
Step 1: Xanthine => Urate. Reaction R02103 (ry, 109403004, 109403005, 109403053, 109403074, 109408659, 109408662, 109408663, 109408675, 109408692, 109408694, 109408695, 109413809, 109421851, 109421858, 109429794, 115268902), as in step 7 of reaction sequence 2. Alternatively: Reaction R02107 (ry, 109403004, 109403005, 109403053, 109403074, 109408659, 109408662, 109408663, 109408675, 109408692, 109408694, 109408695, 109413809, 109421851, 109421858, 109429794, 115268902), as in step 7 of reaction sequence 2.
Step 2: Urate => 5-Hydroxyisourate. Urate + Oxygen + H2O <=> 5-Hydroxyisourate + Hydrogen peroxide (R02106, EC 1.7.3.3). Catalysed by urate oxidase: Uro (109421342), 109432570.
Step 3: 5-Hydroxyisourate => 5-Hydroxy-2-oxo-4-ureido-2,5-dihydro-1H-imidazole-5-carboxylate. 5-Hydroxyisourate + H2O <=> 5-Hydroxy-2-oxo-4-ureido-2,5-dihydro-1H-imidazole-5-carboxylate (R06601, EC 3.5.2.17). Catalysed by 5-hydroxyisourate hydrolase: 109422115, 109422150, 109428441, 109428545, 115257189.
Step 4: 5-Hydroxy-2-oxo-4-ureido-2,5-dihydro-1H-imidazole-5-carboxylate => (S)-Allantoin. 5-Hydroxy-2-oxo-4-ureido-2,5-dihydro-1H-imidazole-5-carboxylate <=> (S)-Allantoin + CO2 (R06604, EC 4.1.1.97). Catalysed by 2-oxo-4-hydroxy-4-carboxy-5-ureidoimidazoline decarboxylase: 109412649, 109420938, 115258149.
Step 5: (S)-Allantoin <=> Allantoate. (S)-Allantoin + H2O <=> Allantoate (R02425, EC 3.5.2.5). Catalysed by allantoinase: 109415733, 109431103.
Step 6: Allantoate <=> Urea. Allantoate + H2O <=> (S)-Ureidoglycolate + Urea (R02422, EC 3.5.3.4). Catalysed by allantoicase: 109400412.

[Reaction sequence 4]
Step 1: IMP => N6-(1,2-Dicarboxyethyl)-AMP. GTP + IMP + L-Aspartate <=> GDP + Orthophosphate + N6-(1,2-Dicarboxyethyl)-AMP (R01135, EC 6.3.4.4). Catalysed by adenylosuccinate synthase: 109400090, Adss (109621577).
Step 2: N6-(1,2-Dicarboxyethyl)-AMP => AMP. N6-(1,2-Dicarboxyethyl)-AMP <=> Fumarate + AMP (R01083, EC 4.3.2.2). Catalysed by adenylosuccinate lyase: 109405199, Adsl.
Step 3: AMP <=> ADP. ATP + AMP <=> 2 ADP (R00127, EC 2.7.4.3). Catalysed by adenylate kinase: Ak2 (109409745), 109418631, 109423938, Ak1 (109430991), 115265618; adenylate kinase: 109415225, Ak6 (109428364), 115256437. Alternatively: Nucleoside triphosphate + AMP <=> NDP + ADP (R00333, EC 2.7.4.10). Catalysed by nucleoside-triphosphate--adenylate kinase: Ak3 (109414024).
Step 4: ADP <=> ATP. ATP + NDP <=> ADP + Nucleoside triphosphate (R00331, EC 2.7.4.6). Catalysed by nucleoside-diphosphate kinase: 109405148, 109407619, awd (109408005), nmdyn-D7 (109421591), nmdyn-D6 (115254030).

[Reaction sequence 5]
Step 1: IMP => Xanthosine 5'-phosphate. IMP + NAD+ + H2O <=> Xanthosine 5'-phosphate + NADH + H+ (R01130, EC 1.1.1.205). Catalysed by IMP dehydrogenase: 109419443, 115268929, 115268931.
Step 2: Xanthosine 5'-phosphate => GMP. ATP + Xanthosine 5'-phosphate + Ammonia <=> AMP + Diphosphate + GMP (R01230, EC 6.3.5.2). Catalysed by GMP synthase (glutamine-hydrolysing): 109401710. Alternatively: ATP + Xanthosine 5'-phosphate + L-Glutamine + H2O <=> AMP + Diphosphate + GMP + L-Glutamate (R01231, EC 6.3.5.2). Catalysed by GMP synthase (glutamine-hydrolysing): 109401710.
Step 3: GMP <=> GDP. ATP + GMP <=> ADP + GDP (R00332, EC 2.7.4.8). Catalysed by guanylate kinase: 109425895, 109433004, 115253694.
Step 4: GDP <=> GTP. ATP + GDP <=> ADP + GTP (R00330, EC 2.7.4.6). Catalysed by nucleoside-diphosphate kinase: 109405148, 109407619, awd, nmdyn-D7, nmdyn-D6.

[Reaction sequence 6]
Step 1: GMP => Guanosine. GMP + H2O <=> Guanosine + Orthophosphate (R01227, EC 3.1.3.5). Catalysed by 5'-nucleotidase: Nt5b, 109423298; 5'-nucleotidase: 109410908, 109411150.
Step 2: Guanosine <=> Guanine. Guanosine + Orthophosphate <=> Guanine + alpha-D-Ribose 1-phosphate (R02147, EC 2.4.2.1). Catalysed by purine-nucleoside phosphorylase: 109623119.
Step 3: Guanine => Xanthine. Guanine + H2O <=> Xanthine + Ammonia (R01676, EC 3.5.4.3). Catalysed by guanine deaminase: 109415703.
Step 4: Xanthine => Urate. Reaction R02103 (ry, 109403004, 109403005, 109403053, 109403074, 109408659, 109408662, 109408663, 109408675, 109408692, 109408694, 109408695, 109413809, 109421851, 109421858, 109429794, 115268902), as in step 7 of reaction sequence 2. Alternatively: Reaction R02107 (ry, 109403004, 109403005, 109403053, 109403074, 109408659, 109408662, 109408663, 109408675, 109408692, 109408694, 109408695, 109413809, 109421851, 109421858, 109429794, 115268902), as in step 7 of reaction sequence 2.

[Reaction sequence 7]
Step 1: ADP => dADP. dADP + Thioredoxin disulfide + H2O <=> Thioredoxin + ADP (R02017, EC 1.17.4.1). Catalysed by ribonucleoside-diphosphate reductase subunit M1: RnrL (109420799), 109621992; ribonucleoside-diphosphate reductase subunit M2: RnrS (109399514).
Step 2: dADP <=> dATP. ATP + dADP <=> ADP + dATP (R01137, EC 2.7.4.6). Catalysed by nucleoside-diphosphate kinase: 109405148, 109407619, awd, nmdyn-D7, nmdyn-D6.
Step 3: New starting compound: GDP => dGDP. dGDP + Thioredoxin disulfide + H2O <=> GDP + Thioredoxin (R02019, EC 1.17.4.1). Catalysed by ribonucleoside-diphosphate reductase subunit M1: RnrL, 109621992; ribonucleoside-diphosphate reductase subunit M2: RnrS.
Step 4: dGDP <=> dGTP. ATP + dGDP <=> ADP + dGTP (R01857, EC 2.7.4.6). Catalysed by nucleoside-diphosphate kinase: 109405148, 109407619, awd, nmdyn-D7, nmdyn-D6.
Step 5: New starting compound: CDP => dCDP. dCDP + Thioredoxin disulfide + H2O <=> Thioredoxin + CDP (R02024, EC 1.17.4.1). Catalysed by ribonucleoside-diphosphate reductase subunit M1: RnrL, 109621992; ribonucleoside-diphosphate reductase subunit M2: RnrS.
Step 6: dCDP => dCTP. ATP + dCDP <=> ADP + dCTP (R02326, EC 2.7.4.6). Catalysed by nucleoside-diphosphate kinase: 109405148, 109407619, awd, nmdyn-D7, nmdyn-D6.
Step 7: New starting compound: UDP => dUDP. dUDP + Thioredoxin disulfide + H2O <=> Thioredoxin + UDP (R02018, EC 1.17.4.1). Catalysed by ribonucleoside-diphosphate reductase subunit M1: RnrL, 109621992; ribonucleoside-diphosphate reductase subunit M2: RnrS.
Step 8: dUDP => dUTP. ATP + dUDP <=> ADP + dUTP (R02331, EC 2.7.4.6). Catalysed by nucleoside-diphosphate kinase: 109405148, 109407619, awd, nmdyn-D7, nmdyn-D6.

[Further reactions]
- D-Ribose 5-phosphate => 5-Phospho-alpha-D-ribose 1-diphosphate. ATP + D-Ribose 5-phosphate <=> AMP + 5-Phospho-alpha-D-ribose 1-diphosphate (R01049, EC 2.7.6.1). Catalysed by ribose-phosphate pyrophosphokinase: Prps (109403769), 115268895.
- 1-(5'-Phosphoribosyl)-5-amino-4-imidazolecarboxamide <=> 5-Amino-4-imidazolecarboxyamide. 1-(5'-Phosphoribosyl)-5-amino-4-imidazolecarboxamide + Diphosphate <=> 5-Amino-4-imidazolecarboxyamide + 5-Phospho-alpha-D-ribose 1-diphosphate (R04378, EC 2.4.2.7). Catalysed by adenine phosphoribosyltransferase: Aprt (109404761).
- Adenine <=> Deoxyadenosine. Deoxyadenosine + Orthophosphate <=> Adenine + 2-Deoxy-D-ribose 1-phosphate (R02557, EC 2.4.2.1). Catalysed by purine-nucleoside phosphorylase: 109623119.
- Deoxyadenosine => dAMP. ATP + Deoxyadenosine <=> ADP + dAMP (R02089, EC 2.7.1.145). Catalysed by deoxynucleoside kinase: 109405935, 109417111, 115266522.
- dAMP <=> dADP. ATP + dAMP <=> ADP + dADP (R01547, EC 2.7.4.3). Catalysed by adenylate kinase: Ak2, 109418631, 109423938, Ak1, 115265618; adenylate kinase: 109415225, Ak6, 115256437.
- dAMP <=> Deoxyadenosine. dAMP + H2O <=> Deoxyadenosine + Orthophosphate (R02088, EC 3.1.3.5, 3.1.3.89). Catalysed by 5'-nucleotidase: Nt5b, 109423298; 5'-deoxynucleotidase: 109404738, 109414417; 5'-nucleotidase: 109410908, 109411150.
- Deoxyadenosine => Deoxyinosine. Deoxyadenosine + H2O <=> Deoxyinosine + Ammonia (R02556, EC 3.5.4.4). Catalysed by adenosine deaminase CECR1: Adgf-C, 109423014, 109425681.
- Deoxyinosine <=> Hypoxanthine. Deoxyinosine + Orthophosphate <=> Hypoxanthine + 2-Deoxy-D-ribose 1-phosphate (R02748, EC 2.4.2.1). Catalysed by purine-nucleoside phosphorylase: 109623119.
- Adenine => 8-Hydroxyadenine. Adenine + NAD+ + H2O <=> 8-Hydroxyadenine + NADH + H+ (R12987, EC 1.17.1.4). Catalysed by xanthine dehydrogenase/oxidase: ry, 109403004, 109403005, 109403053, 109403074, 109408659, 109408662, 109408663, 109408675, 109408692, 109408694, 109408695, 109413809, 109421851, 109421858, 109429794, 115268902.
- 8-Hydroxyadenine => 2,8-Dihydroxyadenine. 8-Hydroxyadenine + NAD+ + H2O <=> 2,8-Dihydroxyadenine + NADH + H+ (R12988, EC 1.17.1.4). Catalysed by xanthine dehydrogenase/oxidase: ry, 109403004, 109403005, 109403053, 109403074, 109408659, 109408662, 109408663, 109408675, 109408692, 109408694, 109408695, 109413809, 109421851, 109421858, 109429794, 115268902.
- 8-Hydroxyadenine => 2,8-Dihydroxyadenine. 8-Hydroxyadenine + H2O + Oxygen <=> 2,8-Dihydroxyadenine + Hydrogen peroxide (R12990, EC 1.17.3.2). Catalysed by xanthine dehydrogenase/oxidase: ry, 109403004, 109403005, 109403053, 109403074, 109408659, 109408662, 109408663, 109408675, 109408692, 109408694, 109408695, 109413809, 109421851, 109421858, 109429794, 115268902.
- Adenine => 8-Hydroxyadenine. Adenine + H2O + Oxygen <=> 8-Hydroxyadenine + Hydrogen peroxide (R12989, EC 1.17.3.2). Catalysed by xanthine dehydrogenase/oxidase: ry, 109403004, 109403005, 109403053, 109403074, 109408659, 109408662, 109408663, 109408675, 109408692, 109408694, 109408695, 109413809, 109421851, 109421858, 109429794, 115268902.
- AMP <=> Adenine. AMP + Diphosphate <=> Adenine + 5-Phospho-alpha-D-ribose 1-diphosphate (R00190, EC 2.4.2.7). Catalysed by adenine phosphoribosyltransferase: Aprt.
- Adenosine <=> AMP. ATP + Adenosine <=> ADP + AMP (R00185, EC 2.7.1.20). Catalysed by adenosine kinase: Adk3 (109420437), Adk2 (109425815).
- Adenosine <=> Adenine. Adenosine + Orthophosphate <=> Adenine + alpha-D-Ribose 1-phosphate (R01561, EC 2.4.2.1). Catalysed by purine-nucleoside phosphorylase: 109623119.
- Xanthosine 5'-phosphate => Xanthosine. Xanthosine 5'-phosphate + H2O <=> Xanthosine + Orthophosphate (R02719, EC 3.1.3.5). Catalysed by 5'-nucleotidase: Nt5b, 109423298; 5'-nucleotidase: 109410908, 109411150.
- Xanthosine <=> Xanthine. Xanthosine + Orthophosphate <=> Xanthine + alpha-D-Ribose 1-phosphate (R02297, EC 2.4.2.1). Catalysed by purine-nucleoside phosphorylase: 109623119.
- P1,P4-Bis(5'-adenosyl)tetraphosphate => ATP. P1,P4-Bis(5'-adenosyl)tetraphosphate + H2O <=> ATP + AMP (R00184, EC 3.6.1.17). Catalysed by bis(5'-nucleosidyl)-tetraphosphatase: Apf (109621853).
- ATP => ADP. ATP + H2O <=> ADP + Orthophosphate (R00086, EC 3.6.1.15). Catalysed by nucleoside-triphosphatase: 109407980.
- ATP => 3',5'-Cyclic AMP. ATP <=> 3',5'-Cyclic AMP + Diphosphate (R00089, EC 4.6.1.1). Catalysed by adenylate cyclase: ACXD (109401727), 115265368; adenylate cyclase 1: rut (109401880); adenylate cyclase 2: Adcy2 (109418769); adenylate cyclase 3: 115265620; adenylate cyclase 8: Adcy8 (109414810); adenylate cyclase 9: Ac13E (109401910); adenylate cyclase 10: 109420928.
- 3',5'-Cyclic AMP => AMP. 3',5'-Cyclic AMP + H2O <=> AMP (R00191, EC 3.1.4.17, 3.1.4.53). Catalysed by cAMP-specific phosphodiesterase 4: 109400568, 109404556, dnc (109427728), 109431385, 115265034; dual 3',5'-cyclic-AMP and -GMP phosphodiesterase 11: 109397513, 115253549; calcium/calmodulin-dependent 3',5'-cyclic nucleotide phosphodiesterase: 109418311; cGMP-dependent 3',5'-cyclic phosphodiesterase: 109401385; high affinity cAMP-specific and IBMX-insensitive 3',5'-cyclic phosphodiesterase 8: Pde8 (109422492), 109425721; cAMP and cAMP-inhibited cGMP 3',5'-cyclic phosphodiesterase 10: 109414475, 109621260.
- GDP => GMP. GDP + H2O <=> GMP + Orthophosphate (R00328, EC 3.6.1.6). Catalysed by ectonucleoside triphosphate diphosphohydrolase 5/6: 109402110, NTPase (115254978); soluble calcium-activated nucleotidase 1: 109422742.
- dGTP => dGMP. dGTP + H2O <=> dGMP + Diphosphate (R01855, EC 3.6.1.-). Catalysed by XTP/dITP diphosphohydrolase: 109417504, 109419921.
- dGMP <=> Deoxyguanosine. dGMP + H2O <=> Deoxyguanosine + Orthophosphate (R01968, EC 3.1.3.5, 3.1.3.89). Catalysed by 5'-nucleotidase: Nt5b, 109423298; 5'-deoxynucleotidase: 109404738, 109414417; 5'-nucleotidase: 109410908, 109411150.
- Deoxyguanosine <=> dGMP. ATP + Deoxyguanosine <=> ADP + dGMP (R01967, EC 2.7.1.145). Catalysed by deoxynucleoside kinase: 109405935, 109417111, 115266522.
- dGMP <=> dGDP. ATP + dGMP <=> ADP + dGDP (R02090, EC 2.7.4.8). Catalysed by guanylate kinase: 109425895, 109433004, 115253694.
- N6-Succino-2-amino-2'-deoxyadenylate => dZMP. N6-Succino-2-amino-2'-deoxyadenylate <=> dZMP + Fumarate (R12851, EC 4.3.2.2). Catalysed by adenylosuccinate lyase: 109405199, Adsl.
- dZMP => dZDP. dZMP + ATP <=> dZDP + ADP (R12852, EC 2.7.4.8). Catalysed by guanylate kinase: 109425895, 109433004, 115253694.
- dZDP => dZTP. dZDP + ATP <=> dZTP + ADP (R12853, EC 2.7.4.6). Catalysed by nucleoside-diphosphate kinase: 109405148, 109407619, awd, nmdyn-D7, nmdyn-D6.
- Deoxyguanosine <=> Guanine. Deoxyguanosine + Orthophosphate <=> Guanine + 2-Deoxy-D-ribose 1-phosphate (R01969, EC 2.4.2.1). Catalysed by purine-nucleoside phosphorylase: 109623119.
- Guanosine 3'-diphosphate 5'-triphosphate <=> Guanosine 3',5'-bis(diphosphate). Guanosine 3'-diphosphate 5'-triphosphate + H2O <=> Guanosine 3',5'-bis(diphosphate) + Orthophosphate (R03409, EC 3.6.1.11). Catalysed by exopolyphosphatase: pn (109406293), 115261517.
- Guanosine 3',5'-bis(diphosphate) <=> GDP. Guanosine 3',5'-bis(diphosphate) + H2O <=> GDP + Diphosphate (R00336, EC 3.1.7.2). Catalysed by guanosine-3',5'-bis(diphosphate) 3'-pyrophosphohydrolase: Mesh1 (109402401).
- GTP => 3',5'-Cyclic GMP. GTP <=> 3',5'-Cyclic GMP + Diphosphate (R00434, EC 4.6.1.1, 4.6.1.2). Catalysed by adenylate cyclase: ACXD, 115265368; guanylate cyclase, other: 109400208, 109409392, 109411283, 109413280, 109420097, 109430370, Gyc32E (109433032), Gyc88E (115254164), 115259360; adenylate cyclase 1: rut; adenylate cyclase 2: Adcy2; adenylate cyclase 3: 115265620; adenylate cyclase 8: Adcy8; adenylate cyclase 9: Ac13E; adenylate cyclase 10: 109420928; guanylate cyclase soluble subunit alpha: 109403580, Gycalpha99B (109422970); guanylate cyclase soluble subunit beta: Gycbeta100B (109410157), 115254486; guanylate cyclase 2F: 109400375, 109432406, 115269209; atrial natriuretic peptide receptor 1: 109412673, 109416838, 109420919.
- 3',5'-Cyclic GMP => GMP. 3',5'-Cyclic GMP + H2O <=> GMP (R01234, EC 3.1.4.17, 3.1.4.35). Catalysed by dual 3',5'-cyclic-AMP and -GMP phosphodiesterase 11: 109397513, 115253549; calcium/calmodulin-dependent 3',5'-cyclic nucleotide phosphodiesterase: 109418311; retinal rod rhodopsin-sensitive cGMP 3',5'-cyclic phosphodiesterase subunit delta: 109399599; high affinity cGMP-specific 3',5'-cyclic phosphodiesterase 9: Pde9 (109415966), 115263914; cGMP-specific 3',5'-cyclic phosphodiesterase, invertebrate: 109403600, 109414766; cGMP-dependent 3',5'-cyclic phosphodiesterase: 109401385; cAMP and cAMP-inhibited cGMP 3',5'-cyclic phosphodiesterase 10: 109414475, 109621260.
- GTP => P1,P4-Bis(5'-guanosyl) tetraphosphate. P1,P4-Bis(5'-guanosyl) tetraphosphate + H2O <=> GTP + GMP (R01232, EC 3.6.1.17). Catalysed by bis(5'-nucleosidyl)-tetraphosphatase: Apf.
- IDP <=> ITP. ATP + IDP <=> ADP + ITP (R00722, EC 2.7.4.6). Catalysed by nucleoside-diphosphate kinase: 109405148, 109407619, awd, nmdyn-D7, nmdyn-D6.
- ITP => IMP. ITP + H2O <=> IMP + Diphosphate (R00720, EC 3.6.1.66). Catalysed by XTP/dITP diphosphohydrolase: 109417504, 109419921.
- IDP => IMP. IDP + H2O <=> IMP + Orthophosphate (R00961, EC 3.6.1.6). Catalysed by ectonucleoside triphosphate diphosphohydrolase 5/6: 109402110, NTPase; soluble calcium-activated nucleotidase 1: 109422742.
- ADP-ribose => D-Ribose 5-phosphate. ADP-ribose + H2O <=> AMP + D-Ribose 5-phosphate (R01054, EC 3.6.1.13). Catalysed by ADP-ribose diphosphatase: 109423309, 115254507.
- alpha-D-Ribose 1-phosphate <=> D-Ribose 5-phosphate (R01057, EC 5.4.2.2, 5.4.2.7). Catalysed by phosphoglucomutase: 109407943, 109413837; phosphoglucomutase / phosphopentomutase: Pgm2a (109432867).
- P1,P4-Bis(5'-xanthosyl) tetraphosphate => XTP. P1,P4-Bis(5'-xanthosyl) tetraphosphate + H2O <=> XTP + Xanthosine 5'-phosphate (R02805, EC 3.6.1.17). Catalysed by bis(5'-nucleosidyl)-tetraphosphatase: Apf.
- XTP => Xanthosine 5'-phosphate. XTP + H2O <=> Xanthosine 5'-phosphate + Diphosphate (R02720, EC 3.6.1.66). Catalysed by XTP/dITP diphosphohydrolase: 109417504, 109419921.
- dIDP <=> dITP. ATP + dIDP <=> ADP + dITP (R03530, EC 2.7.4.6). Catalysed by nucleoside-diphosphate kinase: 109405148, 109407619, awd, nmdyn-D7, nmdyn-D6.
- dITP => 2'-Deoxyinosine 5'-phosphate. dITP + H2O <=> 2'-Deoxyinosine 5'-phosphate + Diphosphate (R03531, EC 3.6.1.66). Catalysed by XTP/dITP diphosphohydrolase: 109417504, 109419921.
- Sulfate => Adenylyl sulfate. ATP + Sulfate <=> Diphosphate + Adenylyl sulfate (R00529, EC 2.7.7.4). Catalysed by 3'-phosphoadenosine 5'-phosphosulfate synthase: Papss (109401765), 109406133.
- Adenylyl sulfate => 3'-Phosphoadenylyl sulfate. ATP + Adenylyl sulfate <=> ADP + 3'-Phosphoadenylyl sulfate (R00509, EC 2.7.1.25). Catalysed by 3'-phosphoadenosine 5'-phosphosulfate synthase: Papss, 109406133.

[Compounds on the reference map, across all species]
ATP; ADP; CO2; Ammonia; AMP; GDP; Glycine; DNA; GTP; RNA; Glyoxylate; 3'-Phosphoadenylyl sulfate; Adenosine 3',5'-bisphosphate; Sulfate; L-Glutamine; ITP; Urea; IDP; D-Ribose 5-phosphate; 5-Phospho-alpha-D-ribose 1-diphosphate; IMP; dATP; GMP; Adenine; Carbamoyl phosphate; dADP; Oxalate; Adenosine; Adenylyl sulfate; Guanine; Hypoxanthine; dGTP; HCO3-; Inosine; ADP-ribose; Deoxyguanosine; dAMP; dGDP; dGMP; Urate; Xanthine; Guanosine; Allantoate; Deoxyadenosine; 3',5'-Cyclic AMP; (S)-Ureidoglycolate; alpha-D-Ribose 1-phosphate; Xanthosine 5'-phosphate; XTP; Oxalureate; 3',5'-Cyclic GMP; Guanosine 3',5'-bis(diphosphate); P1,P4-Bis(5'-adenosyl)tetraphosphate; P1,P4-Bis(5'-guanosyl) tetraphosphate; dIDP; dITP; 3'-AMP; Oxamate; Xanthosine; (S)-Ureidoglycine; (R)(-)-Allantoin; (S)-Allantoin; 2',3'-Cyclic AMP; N-Formiminoglycine; 5-Phosphoribosylamine; Aminoimidazole ribotide; Adenosine tetraphosphate; Inosine 5'-tetraphosphate; N6-(1,2-Dicarboxyethyl)-AMP; 5'-Phosphoribosylglycinamide; 5-Amino-4-imidazolecarboxyamide; 5'-Phosphoribosyl-N-formylglycinamide; P1,P4-Bis(5'-xanthosyl) tetraphosphate; Guanosine 3'-diphosphate 5'-triphosphate; 2-(Formamido)-N1-(5'-phosphoribosyl)acetamidine; 1-(5'-Phosphoribosyl)-5-amino-4-imidazolecarboxamide; 1-(5'-Phosphoribosyl)-5-formamido-4-imidazolecarboxamide; 1-(5-Phospho-D-ribosyl)-5-amino-4-imidazolecarboxylate; 1-(5'-Phosphoribosyl)-5-amino-4-(N-succinocarboxamide)-imidazole; 5-Aminoimidazole; Deoxyinosine; Urate-3-ribonucleoside; 5-Ureido-4-imidazole carboxylate; 5-Amino-4-imidazole carboxylate; Acetyl adenylate; Guanosine 3'-phosphate; 2',3'-Cyclic GMP; Imidazolone; 2'-Deoxyinosine 5'-phosphate; P1,P3-Bis(5'-adenosyl) triphosphate; 5'-Benzoylphosphoadenosine; 5'-Butyrylphosphoinosine; 5-Hydroxyisourate; 5-Hydroxy-2-oxo-4-ureido-2,5-dihydro-1H-imidazole-5-carboxylate; 5-Carboxyamino-1-(5-phospho-D-ribosyl)imidazole; N6-Succino-2-amino-2'-deoxyadenylate; dZMP; dZDP; dZTP; 8-Hydroxyadenine; 2,8-Dihydroxyadenine

This pathway is Purine metabolism - Aedes albopictus (Asian tiger mosquito).
KEGG pathway aalb00230
Class: Metabolism > Nucleotide metabolism

[Modules complete in this genome]
- De novo purine biosynthesis, PRPP + glutamine => IMP (M00048)
- Adenine ribonucleotide biosynthesis, IMP => ADP,ATP (M00049)
- Guanine ribonucleotide biosynthesis, IMP => GDP,GTP (M00050)
- Deoxyribonucleotide biosynthesis, ADP/GDP/CDP/UDP => dATP/dGTP/dCTP/dUTP (M00053)
- PRPP biosynthesis, ribose-5P => PRPP (M00005)
- Purine degradation, xanthine => urea (M00546)
- Guanine ribonucleotide degradation, GMP => Urate (M00959)
- Adenine ribonucleotide degradation, AMP => Urate (M00958)

[Related pathways]
- Pentose phosphate pathway; Arginine biosynthesis; Alanine, aspartate and glutamate metabolism; Glycine, serine and threonine metabolism; Histidine metabolism; Glyoxylate and dicarboxylate metabolism; Thiamine metabolism; Riboflavin metabolism; Folate biosynthesis
